Methane metabolism - Microbulbifer celer
KEGG pathway mcel00680
Organism: Microbulbifer celer (Prokaryotes > Bacteria > other Gammaproteobacteria > Microbulbifer)
Projected from a reference pathway through KEGG orthologs, so not all of it need apply to this organism.
Class: Metabolism > Energy metabolism

Methane is metabolized principally by methanotrophs and methanogens in the global carbon cycle. Methanotrophs consume methane as the only source of carbon, while methanogens produce methane as a metabolic byproduct. Methylotrophs, which are microorganisms that can obtain energy for growth by oxidizing one-carbon compounds, such as methanol and methane, are situated between methanotrophs and methanogens. Methanogens can obtain energy for growth by converting a limited number of substrates to methane under anaerobic conditions. Three types of methanogenic pathways are known: CO2 to methane, methanol to methane, and acetate to methane. Methanogens use 2-mercaptoethanesulfonate (CoM; coenzyme M) as the terminal methyl carrier in methanogenesis and have four enzymes for CoM biosynthesis. Coenzyme B-Coenzyme M heterodisulfide reductase (Hdr), requiring for the final reaction steps of methanogenic pathway, is divided into two types: cytoplasmic HdrABC in most methanogens and membrane-bound HdrED in Methanosarcina species. In methanotrophs and methyltrophs methane is oxidized to form formaldehyde, which is at the diverging point for further oxidation to CO2 for energy source and assimilation for biosynthesis. There are three pathways that convert formaldehyde to C2 or C3 compounds: serine pathway, ribulose monophosphate pathway, and xylulose monophosphate pathway. The first two pathways are found in prokaryotes and the third is found in yeast. As a special case of methylotrophs, various amines can be used as carbon sources in trimethylamine metabolism.

Serine biosynthesis, glycerate-3P => serine (module M00020, complete in this genome)
1) 3-Phospho-D-glycerate => 3-Phosphonooxypyruvate. 3-Phospho-D-glycerate + NAD+ <=> 3-Phosphonooxypyruvate + NADH + H+ (R01513, EC 1.1.1.95). Catalysed by D-3-phosphoglycerate dehydrogenase / 2-oxoglutarate reductase: serA (LPW13_14000).
2) 3-Phosphonooxypyruvate => O-Phospho-L-serine. O-Phospho-L-serine + 2-Oxoglutarate <=> 3-Phosphonooxypyruvate + L-Glutamate (R04173, EC 2.6.1.52). Catalysed by phosphoserine aminotransferase: serC (LPW13_05570).
3) O-Phospho-L-serine => L-Serine. O-Phospho-L-serine + H2O <=> L-Serine + Orthophosphate (R00582, EC 3.1.3.3). Catalysed by phosphoserine phosphatase: serB (LPW13_17085).

Formaldehyde assimilation, serine pathway (module M00346, partly present)
1) Glycine => L-Serine. 5,10-Methylenetetrahydrofolate + Glycine + H2O <=> Tetrahydrofolate + L-Serine (R00945, EC 2.1.2.1). Catalysed by glycine hydroxymethyltransferase: LPW13_00505.
2) L-Serine => Hydroxypyruvate. Reaction R00588. No gene is listed for this step.
3) Hydroxypyruvate => D-Glycerate. D-Glycerate + NAD+ <=> Hydroxypyruvate + NADH + H+ (R01388, EC 1.1.1.29). Catalysed by glycerate dehydrogenase: LPW13_11180.
4) D-Glycerate => 2-Phospho-D-glycerate. D-Glycerate + ATP <=> 2-Phospho-D-glycerate + ADP (R08572, EC 2.7.1.165). Catalysed by glycerate 2-kinase: LPW13_01470.
5) 2-Phospho-D-glycerate <=> Phosphoenolpyruvate. 2-Phospho-D-glycerate <=> Phosphoenolpyruvate + H2O (R00658, EC 4.2.1.11). Catalysed by enolase 1/2/3: eno (LPW13_09415).
6) Phosphoenolpyruvate => Oxaloacetate. Orthophosphate + Oxaloacetate <=> H2O + Phosphoenolpyruvate + CO2 (R00345, EC 4.1.1.31). Catalysed by phosphoenolpyruvate carboxylase: ppc (LPW13_14410).
7) Oxaloacetate => (S)-Malate. (S)-Malate + NAD+ <=> Oxaloacetate + NADH + H+ (R00342, EC 1.1.1.37). Catalysed by malate dehydrogenase: LPW13_06870.
8) (S)-Malate => L-Malyl-CoA. Reaction R01256. No gene is listed for this step.
9) L-Malyl-CoA => Glyoxylate. Reaction R00473. No gene is listed for this step.
10) Glyoxylate => Glycine. Reaction R00588. No gene is listed for this step.

Formaldehyde assimilation, ribulose monophosphate pathway (module M00345, partly present)
1) D-Ribulose 5-phosphate + Formaldehyde => D-arabino-Hex-3-ulose 6-phosphate. Reaction R05338. No gene is listed for this step.
2) D-arabino-Hex-3-ulose 6-phosphate => D-Fructose 6-phosphate. Reaction R05339. No gene is listed for this step.
3) D-Fructose 6-phosphate => D-Fructose 1,6-bisphosphate. ATP + D-Fructose 6-phosphate <=> ADP + D-Fructose 1,6-bisphosphate (R00756, EC 2.7.1.11). Catalysed by ATP-dependent phosphofructokinase / diphosphate-dependent phosphofructokinase: LPW13_10515.
4) D-Fructose 1,6-bisphosphate <=> D-Glyceraldehyde 3-phosphate. D-Fructose 1,6-bisphosphate <=> Glycerone phosphate + D-Glyceraldehyde 3-phosphate (R01068, EC 4.1.2.13). Catalysed by fructose-bisphosphate aldolase, class II: fba (LPW13_14025).

Further reactions
- Acetate <=> Acetyl phosphate. ATP + Acetate <=> ADP + Acetyl phosphate (R00315, EC 2.7.2.1). Catalysed by acetate kinase: LPW13_06990.
- Acetyl phosphate <=> Acetyl-CoA. Acetyl-CoA + Orthophosphate <=> CoA + Acetyl phosphate (R00230, EC 2.3.1.8). Catalysed by phosphate acetyltransferase: pta (LPW13_06985).
- Acetate <=> Acetyl-CoA. ATP + Acetate + CoA <=> AMP + Diphosphate + Acetyl-CoA (R00235, EC 6.2.1.1). Catalysed by acetyl-CoA synthetase: acs (LPW13_10330), acs (LPW13_17225).
- (2R)-3-Sulfolactate => 3-Sulfopyruvate. (2R)-3-Sulfolactate + NAD+ <=> 3-Sulfopyruvate + NADH + H+ (R07136, EC 1.1.1.37). Catalysed by malate dehydrogenase: LPW13_06870.
- L-Serine => 5,10-Methylenetetrahydromethanopterin. L-Serine + 5,6,7,8-Tetrahydromethanopterin <=> 5,10-Methylenetetrahydromethanopterin + Glycine + H2O (R09099, EC 2.1.2.1). Catalysed by glycine hydroxymethyltransferase: LPW13_00505.
- 2-Phospho-D-glycerate <=> 3-Phospho-D-glycerate (R01518, EC 5.4.2.12). Catalysed by 2,3-bisphosphoglycerate-independent phosphoglycerate mutase: gpmI (LPW13_16990).
- Pyruvate => Phosphoenolpyruvate. ATP + Pyruvate + H2O <=> AMP + Phosphoenolpyruvate + Orthophosphate (R00199, EC 2.7.9.2). Catalysed by pyruvate, water dikinase: ppsA (LPW13_06955).
- S-(Hydroxymethyl)glutathione => S-Formylglutathione. S-(Hydroxymethyl)glutathione + NAD+ <=> S-Formylglutathione + NADH + H+ (R06983, EC 1.1.1.284). Catalysed by S-(hydroxymethyl)glutathione dehydrogenase / alcohol dehydrogenase: LPW13_13500.
- S-Formylglutathione => Formate. S-Formylglutathione + H2O <=> Formate + Glutathione (R00527, EC 3.1.2.12). Catalysed by S-formylglutathione hydrolase: fghA (LPW13_13505).

Compounds on the reference map, across all species
CO2; Pyruvate; Acetyl-CoA; Acetate; Oxaloacetate; Glycine; Glyoxylate; Formate; L-Serine; Formaldehyde; Phosphoenolpyruvate; L-Tyrosine; D-Fructose 6-phosphate; Tetrahydrofolate; Glycerone phosphate; D-Glyceraldehyde 3-phosphate; Methanol; 5,10-Methylenetetrahydrofolate; (S)-Malate; Hydroxypyruvate; Glycerone; 3-Phospho-D-glycerate; D-Ribulose 5-phosphate; Methylamine; Acetyl phosphate; D-Xylulose 5-phosphate; CO; D-Glycerate; 2-Oxoadipate; D-Fructose 1,6-bisphosphate; Tyramine; Dimethylamine; Trimethylamine; Sulfoacetaldehyde; 2-Phospho-D-glycerate; Methanofuran; Coenzyme F420; Formylmethanofuran; O-Phospho-L-serine; S-Formylglutathione; N-Methyl-L-glutamate; Reduced coenzyme F420; Trimethylamine N-oxide; 5,6,7,8-Tetrahydromethanopterin; 5-Formyl-5,6,7,8-tetrahydromethanopterin; Methane; 3-Phosphonooxypyruvate; Coenzyme M; 2-(Methylthio)ethanesulfonate; 5,10-Methenyltetrahydromethanopterin; L-Malyl-CoA; 5,10-Methylenetetrahydromethanopterin; 5-Methyl-5,6,7,8-tetrahydromethanopterin; Coenzyme B; 5-Amino-6-(1-D-ribitylamino)uracil; Coenzyme M 7-mercaptoheptanoylthreonine-phosphate heterodisulfide; 3-Sulfopyruvate; D-arabino-Hex-3-ulose 6-phosphate; (2R)-O-Phospho-3-sulfolactate; (2R)-3-Sulfolactate; S-(Hydroxymethyl)glutathione; (R)-(Homo)2-citrate; 2-Oxopimelate; 2-Oxosuberate; 7-Oxoheptanoic acid; 7-Mercaptoheptanoic acid; 7-Mercaptoheptanoylthreonine; (-)-threo-Iso(homo)2-citrate; (R)-(Homo)3-citrate; (-)-threo-Iso(homo)3-citrate; 5-Methyl-H4SPT; Tetrahydrosarcinapterin; Coenzyme F420-3; Coenzyme F420-1; Coenzyme F420-0; 7,8-Didemethyl-8-hydroxy-5-deazariboflavin; (2S)-Lactyl-2-diphospho-5'-guanosine; (2S)-2-Phospholactate; cis-(Homo)2-aconitate; cis-(Homo)3-aconitate; gamma-Glutamyltyramine; (5-Formylfuran-3-yl)methyl phosphate; [5-(Aminomethyl)furan-3-yl]methyl phosphate; [5-(Aminomethyl)furan-3-yl]methyl diphosphate; (4-{4-[2-(gamma-L-Glutamylamino)ethyl]phenoxymethyl}furan-2-yl)methanamine; 5-Amino-5-(4-hydroxybenzyl)-6-(D-ribitylimino)-5,6-dihydrouracil; Dehydro coenzyme F420-0; Enolpyruvoyl-2-diphospho-5'-guanosine

Modules complete in this genome
- Serine biosynthesis, glycerate-3P => serine (M00020)

Related pathways
- Glycolysis / Gluconeogenesis; Pentose phosphate pathway; Glycine, serine and threonine metabolism; Lysine biosynthesis; Glyoxylate and dicarboxylate metabolism; Other carbon fixation pathways; Riboflavin metabolism; Folate biosynthesis; Nitrogen metabolism; Sulfur metabolism
